Carbohydrate-active enzymes of one genome, by CAZy family (locus or protein name [GenBank protein]).
Glycoside Hydrolases (GH) in 48 proteins; GlycosylTransferases (GT) in 37 proteins; Carbohydrate Esterases (CE) in 6 proteins; Carbohydrate-Binding Modules (CBM) in 8 proteins

GH1 (4): HUZ55_05280 (AscB) [ULJ13492.1]; HUZ55_11305 [ULJ14522.1]; HUZ55_23210 (BglB) [ULJ16569.1]; HUZ55_04475 (BglA) [ULJ13348.1]
GH2 (3): HUZ55_10805 (UidA) [ULJ14449.1]; HUZ55_17840 (LacZ) [ULJ15648.1]; HUZ55_03320 (EbgA) [ULJ13151.1]
GH3 (2): HUZ55_14090 (NagZ) [ULJ14998.1]; HUZ55_08035 (BglX) [ULJ13983.1]
GH4 (3): HUZ55_10185 (CelF) [ULJ14341.1]; HUZ55_21260 (MelA) [ULJ16237.1]; HUZ55_00105 [ULJ12578.1]
GH8 (1): HUZ55_00960 (BcsZ) [ULJ12730.1]
GH13 (4): HUZ55_12475 (YcjM) [ULJ14721.1]; HUZ55_20260 (TreC) [ULJ16064.1]; HUZ55_09180 (AmyA) [ULJ14166.1]; HUZ55_00725 (MalS) [ULJ12686.1]
GH23 (4): HUZ55_19650 (SltY) [ULJ15965.1]; HUZ55_04165 (MltC) [ULJ16615.1]; HUZ55_13455 (EmtA) [ULJ14890.1]; HUZ55_05920 (MltF) [ULJ13599.1]
GH23+CBM50+CBM50 (1): HUZ55_18540 (MltD) [ULJ15769.1]
GH24 (4): HUZ55_13870 [ULJ14961.1]; HUZ55_12980 [ULJ14813.1]; HUZ55_11120 [ULJ14501.1]; HUZ55_12130 (RrrD) [ULJ14662.1]
GH25 (1): HUZ55_08175 [ULJ14006.1]
GH32 (2): HUZ55_20930 [ULJ16182.1]; HUZ55_20845 [ULJ16171.1]
GH36 (1): HUZ55_20835 [ULJ16169.1]
GH37 (2): HUZ55_13435 (TreA) [ULJ14886.1]; HUZ55_01020 (TreF) [ULJ12742.1]
GH63 (1): HUZ55_03290 (YgjK) [ULJ13148.1]
GH65 (1): HUZ55_12440 (YcjT) [ULJ14714.1]
GH73 (1): HUZ55_14215 (FlgJ) [ULJ15023.1]
GH77 (1): HUZ55_01530 (MalQ) [ULJ12833.1]
GH102 (1): HUZ55_04775 (MltA) [ULJ13396.1]
GH103 (1): HUZ55_05355 (MltB) [ULJ13506.1]
GH104 (1): HUZ55_18255 [ULJ15721.1]
GH186 (2): HUZ55_14375 (MdoG) [ULJ15055.1]; HUZ55_11840 (OpgD) [ULJ14612.1]
GHnc (3): HUZ55_23850 [ULJ16885.1]; HUZ55_00730 [ULJ12687.1]; HUZ55_14140 (YceG) [ULJ15008.1]
GT2 (7): HUZ55_14500 (PgaC) [ULJ15075.1]; HUZ55_14370 (MdoH) [ULJ15054.1]; HUZ55_07435 (ArnC) [ULJ13873.1]; HUZ55_17760 [ULJ15634.1]; HUZ55_00475 [ULJ12645.1]; HUZ55_00950 (BcsA) [ULJ12728.1]; HUZ55_00510 (WaaH) [ULJ12652.1]
GT4 (5): HUZ55_08485 [ULJ14058.1]; HUZ55_08410 [ULJ14046.1]; HUZ55_08480 [ULJ14057.1]; HUZ55_08420 [ULJ16654.1]; HUZ55_00445 [ULJ12639.1]
GT4+GT4 (1): HUZ55_08475 (WbdA) [ULJ14056.1]
GT5 (1): HUZ55_01450 (GlgA) [ULJ12822.1]
GT8 (3): HUZ55_00455 (WaaO) [ULJ12641.1]; HUZ55_00470 [ULJ12644.1]; HUZ55_00460 [ULJ12642.1]
GT9 (3): HUZ55_00440 (RfaQ) [ULJ12638.1]; HUZ55_00490 (RfaF) [ULJ12648.1]; HUZ55_00485 (RfaC) [ULJ12647.1]
GT19 (1): HUZ55_18690 (LpxB) [ULJ15791.1]
GT20 (1): HUZ55_09345 (OtsA) [ULJ14193.1]
GT26 (1): HUZ55_22850 (RffM) [ULJ16507.1]
GT28 (1): HUZ55_19140 (MurG) [ULJ15876.1]
GT30 (1): HUZ55_00435 (WaaA) [ULJ12637.1]
GT35 (2): HUZ55_01525 (MalP) [ULJ12832.1]; HUZ55_01455 (GlgP) [ULJ12823.1]
GT51 (4): HUZ55_18855 (MrcB) [ULJ15823.1]; HUZ55_06115 (PbpC) [ULJ13637.1]; HUZ55_02615 (MtgA) [ULJ13030.1]; HUZ55_01630 (MrcA) [ULJ12853.1]
GT56 (1): HUZ55_22860 (RffT) [ULJ16509.1]
GT83 (1): HUZ55_07420 (ArnT) [ULJ13870.1]
GT119 (2): HUZ55_16525 (MrdB) [ULJ15416.1]; HUZ55_19145 (FtsW) [ULJ15877.1]
GT120 (1): HUZ55_22855 (WzyE) [ULJ16508.1]
GT121 (1): HUZ55_00480 [ULJ12646.1]
CE4+GH153 (1): HUZ55_14495 (PgaB) [ULJ15074.1]
CE8 (1): HUZ55_15785 [ULJ15313.1]
CE9 (2): HUZ55_03005 (NagA) [ULJ13099.1]; HUZ55_16365 (NagA) [ULJ15394.1]
CE11 (1): HUZ55_19110 (LpxC) [ULJ15870.1]
CEnc (1): HUZ55_10190 (ChbG) [ULJ14342.1]
CBM34+GH13 (1): HUZ55_17555 (MalZ) [ULJ15604.1]
CBM48+GH13 (2): HUZ55_01440 (GlgX) [ULJ12820.1]; HUZ55_01435 (GlgB) [ULJ12819.1]
CBM50 (4): HUZ55_04585 [ULJ13365.1]; HUZ55_05145 (NlpD) [ULJ13465.1]; HUZ55_09540 (MepM) [ULJ14227.1]; HUZ55_05530 (KbP) [ULJ13536.1]

Together, these records describe Shigella flexneri STIN_80.